Pathway: Cysteine and methionine metabolism - Cetobacterium somerae
KEGG pathway csom00270
Organism: Cetobacterium somerae (Prokaryotes > Bacteria > Fusobacteriota > Cetobacterium)
Genes are placed on KEGG's reference pathway by orthology. The organism may not use every step.
Class: Metabolism > Amino acid metabolism

Cysteine and methionine are sulfur-containing amino acids. Cysteine is synthesized from serine through different pathways in different organism groups. In bacteria and plants, cysteine is converted from serine (via acetylserine) by transfer of hydrogen sulfide. In animals, methionine-derived homocysteine is used as sulfur source and its condensation product with serine (cystathionine) is converted to cysteine. Cysteine is metabolized to pyruvate in multiple routes. Methionine is an essential amino acid, which animals cannot synthesize. In bacteria and plants, methionine is synthesized from aspartate. S-Adenosylmethionine (SAM), synthesized from methionine and ATP, is a methyl group donor in many important transfer reactions including DNA methylation for regulation of gene expression. SAM may also be used to regenerate methionine in the methionine salvage pathway.

Reactions
  L-Methionine => S-Adenosyl-L-methionine. Orthophosphate + Diphosphate + S-Adenosyl-L-methionine <=> ATP + L-Methionine + H2O (R00177, EC 2.5.1.6). Catalysed by S-adenosylmethionine synthetase: metK (MKD34_06970).
  S-Adenosyl-L-methionine => S-Adenosylmethioninamine. S-Adenosyl-L-methionine + H+ <=> S-Adenosylmethioninamine + CO2 (R00178, EC 4.1.1.50). Catalysed by S-adenosylmethionine decarboxylase: speD (MKD34_01425).
  S-Adenosylmethioninamine => 5'-Methylthioadenosine. S-Adenosylmethioninamine + Putrescine <=> 5'-Methylthioadenosine + Spermidine (R01920, EC 2.5.1.16). Catalysed by spermidine synthase: speE (MKD34_01430).
  5'-Methylthioadenosine => 5-Methylthio-D-ribose. 5'-Methylthioadenosine + H2O <=> Adenine + 5-Methylthio-D-ribose (R01401, EC 3.2.2.9). Catalysed by adenosylhomocysteine nucleosidase: MKD34_05720, MKD34_06820, MKD34_12750.
  5'-Methylthioadenosine => S-Methyl-5-thio-D-ribose 1-phosphate. 5'-Methylthioadenosine + Orthophosphate <=> Adenine + S-Methyl-5-thio-D-ribose 1-phosphate (R01402, EC 2.4.2.28). Catalysed by purine-nucleoside/S-methyl-5'-thioadenosine phosphorylase / adenosine deaminase: pgeF (MKD34_07430).
  L-Aspartate => 4-Phospho-L-aspartate. ATP + L-Aspartate <=> ADP + 4-Phospho-L-aspartate (R00480, EC 2.7.2.4). Catalysed by aspartate kinase: MKD34_05600, MKD34_08620.
  4-Phospho-L-aspartate => L-Aspartate 4-semialdehyde. L-Aspartate 4-semialdehyde + Orthophosphate + NADP+ <=> 4-Phospho-L-aspartate + NADPH + H+ (R02291, EC 1.2.1.11). Catalysed by aspartate-semialdehyde dehydrogenase: MKD34_05595.
  L-Cystathionine => L-Homocysteine. L-Cystathionine + H2O <=> L-Homocysteine + Ammonia + Pyruvate (R01286, EC 4.4.1.13). Catalysed by cysteine-S-conjugate beta-lyase: MKD34_04960, MKD34_09515, MKD34_10760.
  S-Adenosyl-L-homocysteine => S-Ribosyl-L-homocysteine. S-Adenosyl-L-homocysteine + H2O <=> S-Ribosyl-L-homocysteine + Adenine (R00194, EC 3.2.2.9). Catalysed by adenosylhomocysteine nucleosidase: MKD34_05720, MKD34_06820, MKD34_12750.
  L-Methionine => Methanethiol. L-Methionine + H2O <=> Methanethiol + Ammonia + 2-Oxobutanoate (R00654, EC 4.4.1.11). Catalysed by methionine-gamma-lyase: megL (MKD34_00495).
  5'-Methylthioadenosine => 5'-S-Methyl-5'-thioinosine. 5'-Methylthioadenosine + H2O <=> 5'-S-Methyl-5'-thioinosine + Ammonia (R09660, EC 3.5.4.31). Catalysed by 5-methylthioadenosine/S-adenosylhomocysteine deaminase: MKD34_11225, MKD34_13290.
  S-Inosyl-L-homocysteine => S-Adenosyl-L-homocysteine. S-Adenosyl-L-homocysteine + H2O <=> S-Inosyl-L-homocysteine + Ammonia (R00193, EC 3.5.4.28). Catalysed by 5-methylthioadenosine/S-adenosylhomocysteine deaminase: MKD34_11225, MKD34_13290.
  2-Oxobutanoate <=> (S)-2-Aminobutanoate. (S)-2-Aminobutanoate + 2-Oxoglutarate <=> 2-Oxobutanoate + L-Glutamate (R10991, EC 2.6.1.42). Catalysed by branched-chain amino acid aminotransferase: MKD34_05715.
  L-Cysteine <=> Pyruvate. L-Cysteine + H2O <=> Hydrogen sulfide + Pyruvate + Ammonia (R00782, EC 4.4.1.13). Catalysed by cysteine-S-conjugate beta-lyase: MKD34_04960, MKD34_09515, MKD34_10760.
  3-Sulfino-L-alanine <=> L-Alanine + Sulfur dioxide (R00863, EC 4.1.1.12). Catalysed by aspartate 4-decarboxylase: MKD34_00630.
  3-Sulfino-L-alanine => 3-Sulfinylpyruvate. 3-Sulfino-L-alanine + 2-Oxoglutarate <=> 3-Sulfinylpyruvate + L-Glutamate (R02619, EC 2.6.1.1). Catalysed by aspartate aminotransferase: MKD34_06635, MKD34_07305.
  Mercaptopyruvate => Pyruvate. Mercaptopyruvate + Thioredoxin <=> Hydrogen sulfide + Pyruvate + Thioredoxin disulfide (R03105, EC 2.8.1.2). Catalysed by thiosulfate/3-mercaptopyruvate sulfurtransferase: MKD34_12360.
  L-Cysteine <=> Mercaptopyruvate. L-Cysteine + 2-Oxoglutarate <=> Mercaptopyruvate + Glutamate (R00896, EC 2.6.1.1). Catalysed by aspartate aminotransferase: MKD34_06635, MKD34_07305.
  L-Cysteate <=> 3-Sulfopyruvate. L-Cysteate + 2-Oxoglutarate <=> 3-Sulfopyruvate + L-Glutamate (R02433, EC 2.6.1.1). Catalysed by aspartate aminotransferase: MKD34_06635, MKD34_07305.
  L-Cystine => Thiocysteine. L-Cystine + H2O <=> Pyruvate + Ammonia + Thiocysteine (R02408, EC 4.4.1.13). Catalysed by cysteine-S-conjugate beta-lyase: MKD34_04960, MKD34_09515, MKD34_10760.
  L-Serine => Dehydroalanine. L-Serine <=> Dehydroalanine + H2O (R00590, EC 4.3.1.17). Catalysed by L-serine dehydratase: MKD34_08700.
